Oxidative phosphorylation in Nitrogeniibacter mangrovi

Class: Energy metabolism. Proteins placed by automatic annotation (unreviewed entries).

Member: cytochrome-c oxidase (EC 7.1.1.9). Genes: ccoN (G3580_05800, A0A6C1B0U9), ctaD (G3580_05170, A0A6C1B148)
  4 Fe(II)-[cytochrome c] + O2 + 8 H(+)(in) = 4 Fe(III)-[cytochrome c] + 2 H2O + 4 H(+)(out) [RHEA:11436]
Other members. Genes: ccoP (G3580_05815, A0A6C1B4J2)
